Histidine metabolism in Lactobacillus casei ERR2221237
Subsystem of AGORA2 Lactobacillus casei ERR2221237, a genome-scale metabolic model of Lactobacillus casei ERR2221237, version 2.01. It holds 11 reactions and 13 genes.
Reactions are grouped by the subsystem they have in other AGORA2 strains.

1. ATP phosphoribosyltransferase, EC 2.4.2.17
   ATP + 5-Phospho-alpha-D-ribose 1-diphosphate -> Diphosphate + 1-(5-Phosphoribosyl)-ATP  (cytoplasm)
   Genes: ERR2221237.contigs.RAST.CDS.2910 or (ERR2221237.contigs.RAST.CDS.2909 and unknown gene)
   MetaNetX MNXR68424

2. phosphoribosyl-ATP pyrophosphatase, EC 3.6.1.31
   H2O + 1-(5-Phosphoribosyl)-ATP -> H+ + Diphosphate + 1-(5-Phosphoribosyl)-AMP  (cytoplasm)
   Genes: ERR2221237.contigs.RAST.CDS.2917 and ERR2221237.contigs.RAST.CDS.2916
   MetaNetX MNXR4426

3. phosphoribosyl-AMP cyclohydrolase, EC 3.5.4.19
   H2O + 1-(5-Phosphoribosyl)-AMP -> 1-(5-Phosphoribosyl)-5-[(5-phosphoribosylamino)methylideneamino]imidazole-4-carboxamide  (cytoplasm)
   Genes: ERR2221237.contigs.RAST.CDS.2916 and ERR2221237.contigs.RAST.CDS.2917
   MetaNetX MNXR4424

4. 1-(5-phosphoribosyl)-5-[(5-phosphoribosylamino)methylideneamino)imidazole-4-carboxamide isomerase, EC 5.3.1.16
   1-(5-Phosphoribosyl)-5-[(5-phosphoribosylamino)methylideneamino]imidazole-4-carboxamide <-> 5-[(5-phospho-1-deoxyribulos-1-ylamino)methylideneamino]-1-(5-phosphoribosyl)imidazole-4-carboxamide  (cytoplasm)
   Genes: ERR2221237.contigs.RAST.CDS.2914
   MetaNetX MNXR4439

5. Imidazole-glycerol-3-phosphate synthase, EC 2.4.2.-
   L-glutamine + 5-[(5-phospho-1-deoxyribulos-1-ylamino)methylideneamino]-1-(5-phosphoribosyl)imidazole-4-carboxamide -> 5-Amino-1-(5-Phospho-D-ribosyl)imidazole-4-carboxamide + D-erythro-1-(Imidazol-4-yl)glycerol 3-phosphate + L-glutamate + H+  (cytoplasm)
   Genes: ERR2221237.contigs.RAST.CDS.2915 and ERR2221237.contigs.RAST.CDS.2913
   MetaNetX MNXR31741

6. imidazoleglycerol-phosphate dehydratase, EC 4.2.1.19
   D-erythro-1-(Imidazol-4-yl)glycerol 3-phosphate -> H2O + 3-(Imidazol-4-yl)-2-oxopropyl phosphate  (cytoplasm)
   Genes: ERR2221237.contigs.RAST.CDS.2912
   MetaNetX MNXR3090

7. Histidinol-phosphate aminotransferase (EC 2.6.1.9)
   2-Oxoglutarate + L-Histidinol phosphate <-> L-glutamate + 3-(Imidazol-4-yl)-2-oxopropyl phosphate  (cytoplasm)
   Genes: unknown gene and (ERR2221237.contigs.RAST.CDS.2918 or ERR2221237.contigs.RAST.CDS.2908)
   MetaNetX MNXR31722

8. Nforglu[c] amidohydrolase, EC 3.5.1.68
   H2O + N-Formyl-L-glutamate <-> Formate + L-glutamate  (cytoplasm)
   Genes: ERR2221237.contigs.RAST.CDS.2797
   MetaNetX MNXR31971

9. histidinol-phosphatase, EC 3.1.3.15
   H2O + L-Histidinol phosphate -> L-Histidinol + phosphate  (cytoplasm)
   Genes: ERR2221237.contigs.RAST.CDS.676
   MetaNetX MNXR2969

10. L-histidinol:NAD+ oxidoreductase
   L-Histidinol + NAD+ <-> H+ + L-Histidinal + NADH  (cytoplasm)
   Genes: ERR2221237.contigs.RAST.CDS.2911
   MetaNetX MNXR58251

11. L-histidinal:NAD+ oxidoreductase
   H2O + L-Histidinal + NAD+ -> 2 H+ + L-histidine + NADH  (cytoplasm)
   Genes: ERR2221237.contigs.RAST.CDS.2911
   MetaNetX MNXR59227

Genes: ERR2221237.contigs.RAST.CDS.2910, ERR2221237.contigs.RAST.CDS.2909, ERR2221237.contigs.RAST.CDS.2911, ERR2221237.contigs.RAST.CDS.676, ERR2221237.contigs.RAST.CDS.2918, ERR2221237.contigs.RAST.CDS.2908, ERR2221237.contigs.RAST.CDS.2915, ERR2221237.contigs.RAST.CDS.2913, ERR2221237.contigs.RAST.CDS.2912, ERR2221237.contigs.RAST.CDS.2797, ERR2221237.contigs.RAST.CDS.2916, ERR2221237.contigs.RAST.CDS.2917, ERR2221237.contigs.RAST.CDS.2914